Homologous recombination - Dehalobacter sp. CF
KEGG pathway dec03440
Organism: Dehalobacter sp. CF (Prokaryotes > Bacteria > Clostridia > Dehalobacter)
The steps and any description are KEGG's general ones. This genome's genes are matched to them by orthology.
Class: Genetic Information Processing > Replication and repair

[Genes]
  DCF50_p900: Single-stranded-DNA-specific exonuclease RecJ [K07462; EC 3.1.-.-]
  DCF50_p2966: Single-stranded DNA-binding protein [K03111]
  recF (DCF50_p3): DNA recombination and repair protein RecF [K03629]
  DCF50_p2547: DNA recombination and repair protein RecO [K03584]
  recR (DCF50_p267): Recombination protein RecR [K06187]
  recA (DCF50_p377): RecA protein [K03553]
  ruvA (DCF50_p914): Holliday junction DNA helicase RuvA [K03550]
  ruvB (DCF50_p913): Holliday junction DNA helicase RuvB [K03551; EC 5.6.2.4]
  ruvC (DCF50_p915): Crossover junction endodeoxyribonuclease RuvC [K01159; EC 3.1.21.10]
  DCF50_p2171: ATP-dependent DNA helicase RecG [K03655; EC 5.6.2.4]
  DCF50_p988: DNA polymerase III alpha subunit, DnaE [K02337; EC 2.7.7.7]
  DCF50_p2090: DNA polymerase III alpha subunit, PolC [K03763; EC 2.7.7.7]
  dnaN (DCF50_p2): DNA polymerase III beta subunit [K02338; EC 2.7.7.7]
  dnaX (DCF50_p265): DNA polymerase III subunits gamma and tau, DnaX [K02343; EC 2.7.7.7]
  DCF50_p2583: DNA polymerase III delta subunit [K02340; EC 2.7.7.7]
  DCF50_p272: DNA polymerase III delta prime subunit [K02341; EC 2.7.7.7]
  DCF50_p2191: primosomal protein N'' [K04066; EC 5.6.2.4]
